D-ribose degradation in Gallibacterium genomosp. 2

Class: Carbohydrate metabolism. Proteins placed by automatic annotation (unreviewed entries).

Sub-pathway: D-ribose 5-phosphate from beta-D-ribopyranose
Step 1 of 2: D-ribose pyranase (EC 5.4.99.62). Genes: rbsD (P375_01040, A0A0A2XTQ6)
  beta-D-ribopyranose = beta-D-ribofuranose [RHEA:25432]
Step 2 of 2: ribokinase (EC 2.7.1.15). Genes: rbsK (P375_01020, A0A0A2XQG4)
  D-ribose + ATP = D-ribose 5-phosphate + ADP + H(+) [RHEA:13697]
